A KEGG organism pathway
Organism: Erwinia pyrifoliae DSM 12163 (Prokaryotes > Bacteria > Enterobacteria > Erwinia)
Derived from the reference map by orthology, which does not show that the pathway is active here.

## Reactions
  5-Fluoromuconolactone => 2-Maleylacetate. 5-Fluoromuconolactone + H2O <=> 2-Maleylacetate + Hydrofluoric acid (R08120, EC 3.1.1.45). Catalysed by carboxymethylenebutenolidase: dlhH (EPYR_00229).
  4-Fluoromuconolactone => 2-Maleylacetate. 4-Fluoromuconolactone + H2O <=> 2-Maleylacetate + Hydrofluoric acid (R08121, EC 3.1.1.45). Catalysed by carboxymethylenebutenolidase: dlhH.

This pathway is Fluorobenzoate degradation - Erwinia pyrifoliae DSM 12163.
KEGG pathway epr00364
Class: Metabolism > Xenobiotics biodegradation and metabolism
